UDP-α-D-galacturonate biosynthesis I (from UDP-D-glucuronate)

Organism: Dioscorea rotundata
Source: DrotundataCyc enzyme list, placed on PMN pathways by enzyme name (computationally predicted pathway/genome database)

Reactions in order:
1. UDP-α-D-glucuronate => UDP-α-D-galacturonate (EC 5.1.3.6; UDP-GLUCURONATE-4-EPIMERASE-RXN)
   enzyme: UDP-glucuronate 4-epimerase, encoded by DRNTG_31950, DRNTG_10110, DRNTG_15261, DRNTG_15262, DRNTG_16163, DRNTG_25671, DRNTG_25672, DRNTG_21052, DRNTG_29291

Genes (9): DRNTG_31950, DRNTG_10110, DRNTG_15261, DRNTG_15262, DRNTG_16163, DRNTG_25671, DRNTG_25672, DRNTG_21052, DRNTG_29291

Identifier: PWY-4861
Synonyms: UDP-galacturonic acid biosynthesis; UDP-GalA biosynthesis; UDP-D-galacturonate biosynthesis I (from UDP-D-glucuronate)
Pathway class: UDP-sugar Biosynthesis
Part of: UDP-sugars interconversion
Evidence in the reference record: computational

Summary (from the reference record of this pathway):
General Information: Galacturonate (GalA) is a major sugar residue of plant polysaccharides and a minor component of some plant arabinogalactan proteins [PMID 8727785]. GalA is also found in various cell-surface polysaccharides of different Gram-negative and Gram-positive bacteria (for review, see [PMID 15563616]). The incorporation of GalA into those polysaccharides is performed by transfer of the GalA residue from its activated nucleotide-sugar form: UDP-α-D-galacturonate (UDP-GalA). This nucleotide sugar is formed through the conversion of UDP-α-D-glucuronate (UDP-GlcA) to UDP-GalA by a nucleotide-sugar 4-epimerase. For some plants, the UDP-α-D-glucuronate biosynthesis (from myo-inositol) leading to the formation of UDP-GlcA from myo-inositol was shown to be a major source of UDP-GalA. However, myo-inositol is not always a quantitatively important source of carbon for cell wall uronide and pentose units.
